Coenzyme A biosynthesis in Pelobium manganitolerans

Class: Cofactor biosynthesis. Proteins placed by automatic annotation (unreviewed entries).

Sub-pathway: CoA from (R)-pantothenate
Step 1 of 5: pantothenate kinase (EC 2.7.1.33). Genes: coaX (BCY91_01065, A0A419SBP0)
  (R)-pantothenate + ATP = (R)-4'-phosphopantothenate + ADP + H(+) [RHEA:16373]
Step 3 of 5: phosphopantothenoylcysteine decarboxylase (EC 4.1.1.36); phosphopantothenate--cysteine ligase (CTP) (EC 6.3.2.5). Genes: coaBC (BCY91_09485, A0A419S3C2)
  N-[(R)-4-phosphopantothenoyl]-L-cysteine + H(+) = (R)-4'-phosphopantetheine + CO2 [RHEA:16793]
  (R)-4'-phosphopantothenate + L-cysteine + CTP = N-[(R)-4-phosphopantothenoyl]-L-cysteine + CMP + diphosphate + H(+) [RHEA:19397]
Step 4 of 5: pantetheine-phosphate adenylyltransferase (EC 2.7.7.3). Genes: coaD (BCY91_05355, A0A419S618)
  (R)-4'-phosphopantetheine + ATP + H(+) = 3'-dephospho-CoA + diphosphate [RHEA:19801]
Step 5 of 5: dephospho-CoA kinase (EC 2.7.1.24). Genes: coaE (BCY91_05865, A0A419S4K5)
  3'-dephospho-CoA + ATP = ADP + CoA + H(+) [RHEA:18245]
